Pathway: Glutathione metabolism - Gynuella sunshinyii
KEGG pathway gsn00480
Organism: Gynuella sunshinyii (Prokaryotes > Bacteria > other Gammaproteobacteria > Gynuella)
Projected from a reference pathway through KEGG orthologs, so not all of it need apply to this organism.
Class: Metabolism > Metabolism of other amino acids

Glutathione biosynthesis, glutamate => glutathione (module M00118, complete in this genome):
Step 1: L-Glutamate => gamma-L-Glutamyl-L-cysteine. ATP + L-Glutamate + L-Cysteine <=> ADP + Orthophosphate + gamma-L-Glutamyl-L-cysteine (R00894, EC 6.3.2.2). Catalysed by glutamate---cysteine ligase: YC6258_05717.
Step 2: gamma-L-Glutamyl-L-cysteine => Glutathione. ATP + gamma-L-Glutamyl-L-cysteine + Glycine <=> ADP + Orthophosphate + Glutathione (R00497, EC 6.3.2.3). Catalysed by glutathione synthase: YC6258_01424.

Further reactions:
  5-Oxoproline => L-Glutamate. ATP + 5-Oxoproline + 2 H2O <=> ADP + Orthophosphate + L-Glutamate (R00251, EC 3.5.2.9). Catalysed by 5-oxoprolinase (ATP-hydrolysing): YC6258_00378.
  NADPH + Glutathione disulfide => NADP+ + Glutathione. 2 Glutathione + NADP+ <=> Glutathione disulfide + NADPH + H+ (R00115, EC 1.8.1.7). Catalysed by glutathione reductase (NADPH): YC6258_03830.
  Glutathione => Glutathione disulfide. Hydrogen peroxide + 2 Glutathione <=> Glutathione disulfide + 2 H2O (R00274, EC 1.11.1.9). Catalysed by glutathione peroxidase: YC6258_03091, YC6258_03515.
  Glutathione => Cys-Gly + L-Glutamate. Glutathione + H2O <=> Cys-Gly + L-Glutamate (R00494, EC 3.4.19.13). Catalysed by gamma-glutamyltranspeptidase / glutathione hydrolase: YC6258_02309.
  Cys-Gly => Glycine + L-Cysteine. Cys-Gly + H2O <=> L-Cysteine + Glycine (R00899, EC 3.4.11.1, 3.4.11.2, 3.4.13.-). Catalysed by leucyl aminopeptidase: YC6258_04717; aminopeptidase N: YC6258_03206; dipeptidase D: YC6258_00837.
  Glutathione + L-Amino acid => (5-L-Glutamyl)-L-amino acid + Cys-Gly. Glutathione + L-Amino acid <=> Cys-Gly + (5-L-Glutamyl)-L-amino acid (R01262, EC 2.3.2.2). Catalysed by gamma-glutamyltranspeptidase / glutathione hydrolase: YC6258_02309.
  RX + Glutathione => R-S-Glutathione. RX + Glutathione <=> Halide + R-S-Glutathione (R03522, EC 2.5.1.18). Catalysed by glutathione S-transferase: YC6258_02183, YC6258_02470, YC6258_02472, YC6258_03033, YC6258_04990; prostaglandin-H2 D-isomerase / glutathione transferase: YC6258_01641.
  R-S-Glutathione => R-S-Cysteinylglycine + L-Glutamate. R-S-Glutathione + H2O <=> R-S-Cysteinylglycine + L-Glutamate (R03916, EC 2.3.2.2). Catalysed by gamma-glutamyltranspeptidase / glutathione hydrolase: YC6258_02309.
  R-S-Cysteinylglycine => S-Substituted L-cysteine + Glycine. R-S-Cysteinylglycine + H2O <=> S-Substituted L-cysteine + Glycine (R04951, EC 3.4.11.1, 3.4.11.2, 3.4.13.-). Catalysed by leucyl aminopeptidase: YC6258_04717; aminopeptidase N: YC6258_03206; dipeptidase D: YC6258_00837.
  Glutathione => Glutathione disulfide. 2 Glutathione + ROOH <=> Glutathione disulfide + H2O + ROH (R12578, EC 1.11.1.27). Catalysed by glutaredoxin/glutathione-dependent peroxiredoxin: YC6258_00601.
  NADP+ => NADPH. Isocitrate + NADP+ <=> 2-Oxoglutarate + CO2 + NADPH + H+ (R00267, EC 1.1.1.42). Catalysed by isocitrate dehydrogenase: YC6258_03359.
  NADP+ => NADPH. 6-Phospho-D-gluconate + NADP+ <=> D-Ribulose 5-phosphate + CO2 + NADPH + H+ (R01528, EC 1.1.1.44). Catalysed by 6-phosphogluconate dehydrogenase: YC6258_04699.
  NADP+ => NADPH. beta-D-Glucose 6-phosphate + NADP+ <=> D-Glucono-1,5-lactone 6-phosphate + NADPH + H+ (R02736, EC 1.1.1.363, 1.1.1.49). Catalysed by glucose-6-phosphate 1-dehydrogenase: YC6258_02923.
  L-Ornithine => Putrescine. L-Ornithine <=> Putrescine + CO2 (R00670, EC 4.1.1.17). Catalysed by ornithine decarboxylase: YC6258_04934.
  Putrescine => Spermidine. S-Adenosylmethioninamine + Putrescine <=> 5'-Methylthioadenosine + Spermidine (R01920, EC 2.5.1.16). Catalysed by spermidine synthase: YC6258_00162.
  Cadaverine => Aminopropylcadaverine. S-Adenosylmethioninamine + Cadaverine <=> 5'-Methylthioadenosine + Aminopropylcadaverine (R08359, EC 2.5.1.16). Catalysed by spermidine synthase: YC6258_00162.

Modules complete in this genome:
  Glutathione biosynthesis, glutamate => glutathione (M00118)
